Organism: Triticum aestivum
Source: MapMan bin assignment (PLAZA 5.0)

Genes assigned to this bin (3):
- LOC123115601 (probable tRNA N6-adenosine threonylcarbamoyltransferase)
- LOC123180810 (probable tRNA N6-adenosine threonylcarbamoyltransferase)
- LOC123041458 (probable tRNA N6-adenosine threonylcarbamoyltransferase)

MapMan bin: RNA processing > RNA modification > N6-threonylcarbamoylation > KEOPS/EKC threonylcarbamoyl-AMP synthase complex > component KAE1
Identifier: 16.5.2.2.1
Parent bin: RNA processing > RNA modification > N6-threonylcarbamoylation > KEOPS/EKC threonylcarbamoyl-AMP synthase complex
